1,4-dihydroxy-2-naphthoate biosynthesis in Spelaeicoccus albus

Class: Quinol/quinone metabolism. Proteins placed by automatic annotation (unreviewed entries).

Sub-pathway: 1,4-dihydroxy-2-naphthoate from chorismate
Step 2 of 7: 2-succinyl-5-enolpyruvyl-6-hydroxy-3-cyclohexene-1-carboxylic-acid synthase (EC 2.2.1.9). Genes: menD (BJY26_003678, A0A7Z0D5Q5)
  isochorismate + 2-oxoglutarate + H(+) = 5-enolpyruvoyl-6-hydroxy-2-succinyl-cyclohex-3-ene-1-carboxylate + CO2 [RHEA:25593]
Step 4 of 7: o-succinylbenzoate synthase (EC 4.2.1.113). Genes: menC (BJY26_003680, A0A7Z0D5P7)
  (1R,6R)-6-hydroxy-2-succinyl-cyclohexa-2,4-diene-1-carboxylate = 2-succinylbenzoate + H2O [RHEA:10196]
Step 6 of 7: 1,4-dihydroxy-2-naphthoyl-CoA synthase (EC 4.1.3.36). Genes: menB (BJY26_003681, A0A7Z0D5P0)
  2-succinylbenzoyl-CoA + H(+) = 1,4-dihydroxy-2-naphthoyl-CoA + H2O [RHEA:26562]

Not placed at a step:
Other members. Genes: BJY26_001602 (A0A7Z0AD74)
